melatonin degradation I in Chordaria linearis
Subsystem of phaeogem Chordaria linearis, a genome-scale metabolic model of Chordaria linearis. It holds 3 reactions and 19 genes.

reaction | equation | compartment | EC | gene rule | PMID
melatonin 6-hydroxylase | melatonin + a reduced [NADPH-hemoprotein reductase] + dioxygen => 6-hydroxymelatonin + an oxidized [NADPH-hemoprotein reductase] + H2O | cytosol | - | (C_linearis_contig7_14477_1) or (C_linearis_contig15_3362_1 and C_linearis_contig15_3361_1) or (C_linearis_contig22_5637_1) | -
melatonin O-demethylase | melatonin + a reduced [NADPH-hemoprotein reductase] + dioxygen => N-acetyl-serotonin + an oxidized [NADPH-hemoprotein reductase] + formaldehyde + H2O | cytosol | - | (C_linearis_contig7_14477_1) or (C_linearis_contig15_3362_1 and C_linearis_contig15_3361_1) or (C_linearis_contig22_5637_1) | -
N-acetylserotonin UDP-glucuronosyltransferase | UDP-α-D-glucuronate + N-acetyl-serotonin => N-acetyl-serotonin glucuronide + UDP + H+ | cytosol | - | (C_linearis_contig4_9939_1) or (C_linearis_contig1_39_1) or (C_linearis_contig67_13998_1) or (C_linearis_contig7_14333_1) or (C_linearis_contig28_7060_1) or (C_linearis_contig7_14335_1) or (C_linearis_contig52_12097_1) or (C_linearis_contig131_2598_1) or (C_linearis_contig93_16893_1) or (C_linearis_contig8_15521_1) or (C_linearis_contig35_8935_1) or (C_linearis_contig40_10106_1) or (C_linearis_contig60_13271_1) or (C_linearis_contig50_11807_1 and C_linearis_contig50_11808_1) | -

Genes: C_linearis_contig7_14477_1, C_linearis_contig15_3362_1, C_linearis_contig15_3361_1, C_linearis_contig22_5637_1, C_linearis_contig4_9939_1, C_linearis_contig1_39_1, C_linearis_contig67_13998_1, C_linearis_contig7_14333_1, C_linearis_contig28_7060_1, C_linearis_contig7_14335_1, C_linearis_contig52_12097_1, C_linearis_contig131_2598_1, C_linearis_contig93_16893_1, C_linearis_contig8_15521_1, C_linearis_contig35_8935_1, C_linearis_contig40_10106_1, C_linearis_contig60_13271_1, C_linearis_contig50_11807_1, C_linearis_contig50_11808_1